AGORA2 Lachnospiraceae nov ERR2221263: Nucleotide salvage pathway
Organism: Lachnospiraceae nov ERR2221263
4 reactions and 3 genes.
Reactions are grouped by the subsystem they have in other AGORA2 strains.

1. Adenine Phosphoribosyltransferase, EC 2.4.2.7, 2.4.2.8
   Adenine + 5-Phospho-alpha-D-ribose 1-diphosphate => AMP + Diphosphate  (cytoplasm)
   Genes: ERR2221263.contigs.RAST.CDS.510

2. Guanine Phosphoribosyltransferase, EC 2.4.2.22, 2.4.2.7, 2.4.2.8
   Guanine + 5-Phospho-alpha-D-ribose 1-diphosphate => GMP + Diphosphate  (cytoplasm)
   Genes: ERR2221263.contigs.RAST.CDS.1227

3. Hypoxanthine Phosphoribosyltransferase (Hypoxanthine), EC 2.4.2.8
   Hypoxanthine + 5-Phospho-alpha-D-ribose 1-diphosphate => IMP + Diphosphate  (cytoplasm)
   Genes: ERR2221263.contigs.RAST.CDS.1227

4. uracil phosphoribosyltransferase, EC 2.4.2.9
   5-Phospho-alpha-D-ribose 1-diphosphate + uracil => Diphosphate + UMP  (cytoplasm)
   Genes: unknown gene and ERR2221263.contigs.RAST.CDS.481